Protein modification > targeting peptide maturation > plastid > stromal processing peptidase (SPP)
Sorghum bicolor, MapMan bin assignment (PLAZA 5.0)

Identifier: 18.11.3.5
Parent bin: Protein modification > targeting peptide maturation > plastid

Genes assigned to this bin (1):
- LOC110431442 (stromal processing peptidase, chloroplastic)
